EMBL GEMs Bradyrhizobium valentinum LmjM3: Oxidative Phosphorylation
Organism: Bradyrhizobium valentinum LmjM3
29 reactions and 39 genes.
The model file names no subsystems; reactions are grouped by the subsystem or pathway that their identifiers have in BiGG, VMH, KEGG or MetaCyc, so a group may be only a fragment of its pathway.

reaction | equation | compartment | EC | gene rule | PMID
Cytochrome oxidase bd (ubiquinol-8: 2 protons) (periplasm) | 2 H+ [cytosol] + 0.5 O2 [cytosol] + Ubiquinol-8 [cytosol] -> H2O [cytosol] + Ubiquinone-8 [cytosol] + 2 H+ [periplasm] | several | - | WP_057853479.1 and WP_057853548.1 | -
Cytochrome oxidase bo3 (ubiquinol-8: 2.5 protons) | 2.5 H+ [cytosol] + 0.5 O2 [cytosol] + Ubiquinol-8 [cytosol] -> H2O [cytosol] + Ubiquinone-8 [cytosol] + 2.5 H+ [extracellular space] | several | - | WP_057852719.1 and WP_057852720.1 and WP_057852752.1 and WP_063791756.1 | -
Cytochrome oxidase bo3 (ubiquinol-8: 4 protons) (periplasm) | 4 H+ [cytosol] + 0.5 O2 [cytosol] + Ubiquinol-8 [cytosol] -> H2O [cytosol] + Ubiquinone-8 [cytosol] + 4 H+ [periplasm] | several | - | WP_057852719.1 and WP_057852720.1 and WP_057852752.1 and WP_063791756.1 | -
Formate dehydrogenase (quinone-8: 2 protons) | Formate [cytosol] + 3 H+ [cytosol] + Ubiquinone-8 [cytosol] -> CO2 [cytosol] + Ubiquinol-8 [cytosol] + 2 H+ [extracellular space] | several | 1.2.2.1 | WP_057852707.1 | -
Glycerol-3-phosphate dehydrogenase (ubiquinone-8) | Glycerol 3-phosphate + Ubiquinone-8 -> Dihydroxyacetone phosphate + Ubiquinol-8 | cytosol | - | WP_057854972.1 | -
Glucose dehydrogenase (ubiquinone-8 as acceptor) | Ubiquinone-8 [cytosol] + D-Glucose [extracellular space] + H2O [extracellular space] -> Ubiquinol-8 [cytosol] + D-Gluconate [extracellular space] + H+ [extracellular space] | several | - | WP_057848601.1 | -
Glucose dehydrogenase (ubiquinone-8 as acceptor) (periplasm) | Ubiquinone-8 [cytosol] + D-Glucose [periplasm] + H2O [periplasm] -> Ubiquinol-8 [cytosol] + D-Gluconate [periplasm] + H+ [periplasm] | several | - | WP_057848601.1 or WP_057853397.1 | -
Hydrogenase (ubiquinone-8: 2 protons) | 2 H+ [cytosol] + H2 [cytosol] + Ubiquinone-8 [cytosol] -> Ubiquinol-8 [cytosol] + 2 H+ [extracellular space] | several | - | WP_057854118.1 and WP_057854119.1 and WP_082646340.1 | -
Hydrogenase (ubiquinone-8: 2 protons) (periplasm) | 2 H+ [cytosol] + H2 [cytosol] + Ubiquinone-8 [cytosol] -> Ubiquinol-8 [cytosol] + 2 H+ [periplasm] | several | - | WP_057854118.1 and WP_057854119.1 and WP_082646340.1 | -
Hydrogenase (menaquinone8: 2 protons) (periplasm) | 2 H+ [cytosol] + H2 [cytosol] + Menaquinone 8 [cytosol] -> Menaquinol 8 [cytosol] + 2 H+ [periplasm] | several | - | WP_057854118.1 and WP_057854119.1 and WP_082646340.1 | -
L-Lactate dehydrogenase (ubiquinone) | L-Lactate + Ubiquinone-8 -> Pyruvate + Ubiquinol-8 | cytosol | 1.1.2.3 | WP_057853103.1 or WP_057853408.1 | -
L-Lactate dehydrogenase (menaquinone) | L-Lactate + Menaquinone 8 -> Menaquinol 8 + Pyruvate | cytosol | 1.1.2.3 | WP_057853103.1 or WP_057853408.1 | -
NADH dehydrogenase (menaquinone-8 & 0 protons) | H+ + Menaquinone 8 + NADH -> Menaquinol 8 + NAD+ | cytosol | - | WP_057851965.1 or WP_057852182.1 or WP_057854280.1 | -
NADH dehydrogenase (ubiquinone-8 ) | H+ + NADH + Ubiquinone-8 -> NAD+ + Ubiquinol-8 | cytosol | - | WP_057852182.1 or WP_057853502.1 or WP_057854280.1 | -
NADPH Quinone Reductase (Ubiquinone-8) | H+ + NADPH + Ubiquinone-8 -> NADP+ + Ubiquinol-8 | cytosol | - | WP_057851512.1 or WP_057852590.1 or WP_057853353.1 | -
NADPH Quinone Reductase (Menaquinone-8) | H+ + Menaquinone 8 + NADPH -> Menaquinol 8 + NADP+ | cytosol | - | WP_057851512.1 or WP_057851965.1 | -
NAD transhydrogenase | NAD+ + NADPH -> NADH + NADP+ | cytosol | 1.6.1.3 | WP_057848932.1 or (WP_057851892.1 and WP_057851894.1) | -
Nitrite Reductase (NADH) | 5 H+ + 3 NADH + Nitrite -> 2 H2O + 3 NAD+ + Ammonium | cytosol | 1.7.1.4 | WP_057853805.1 and WP_057853806.1 | -
QRr | H+ + NADPH + Ubiquinone -> NADP+ + Ubiquinol | cytosol | - | WP_057850060.1 | -
NAD(P) transhydrogenase | NADH [cytosol] + NADP+ [cytosol] + 2 H+ [extracellular space] -> 2 H+ [cytosol] + NAD+ [cytosol] + NADPH [cytosol] | several | 1.6.1.1 | WP_057851892.1 and WP_057851894.1 | -
NAD(P) transhydrogenase (periplasm) | NADH [cytosol] + NADP+ [cytosol] + 2 H+ [periplasm] -> 2 H+ [cytosol] + NAD+ [cytosol] + NADPH [cytosol] | several | 1.6.1.1 | WP_057851892.1 and WP_057851894.1 | -
Thioredoxin reductase (NADPH) | H+ + NADPH + Oxidized thioredoxin -> NADP+ + Reduced thioredoxin | cytosol | 1.8.1.9 | WP_057848742.1 or WP_057850119.1 or WP_057850966.1 or WP_057851529.1 or WP_057854673.1 or (WP_016847387.1 and WP_057848742.1) or (WP_057848742.1 and WP_057853735.1) | -
CYO1a | 2 H+ [cytosol] + 2 Ferricytochrome c [cytosol] + Ubiquinol [cytosol] -> 2 H+ [extracellular space] + 2 Ferrocytochrome c C42H53FeN8O6S2 [cytosol] + Ubiquinone [cytosol] | several | - | - | -
CYO1b | 0.5 O2 + 2 Ferrocytochrome c C42H53FeN8O6S2 -> H2O + 2 Ferricytochrome c | cytosol | - | WP_057849326.1 and WP_057849327.1 and WP_057849330.1 and WP_057849331.1 | -
Hydrogenase (Demethylmenaquinone-8: 2 protons) | 2-Demethylmenaquinone 8 [cytosol] + 2 H+ [cytosol] + H2 [cytosol] -> 2-Demethylmenaquinol 8 [cytosol] + 2 H+ [extracellular space] | several | 1.18.99.1 | WP_057854118.1 and WP_057854119.1 and WP_082646340.1 | -
Trimethylamine N-oxide reductase (demethylmenaquinol 8) | 2-Demethylmenaquinol 8 [cytosol] + H+ [extracellular space] + Trimethylamine N-oxide [extracellular space] -> 2-Demethylmenaquinone 8 [cytosol] + H2O [extracellular space] + Trimethylamine [extracellular space] | several | - | - | -
Hydrogenase (Demethylmenaquinone-8: 2 protons) (periplasm) | 2-Demethylmenaquinone 8 [cytosol] + 2 H+ [cytosol] + H2 [cytosol] -> 2-Demethylmenaquinol 8 [cytosol] + 2 H+ [periplasm] | several | 1.18.99.1 | WP_057854118.1 and WP_057854119.1 and WP_082646340.1 | -
NADH dehydrogenase (demethylmenaquinone-8 & 0 protons) | 2-Demethylmenaquinone 8 + H+ + NADH -> 2-Demethylmenaquinol 8 + NAD+ | cytosol | - | WP_057852182.1 or WP_057854280.1 | -
NADPH Quinone Reductase (2-Demethylmenaquinone-8) | 2-Demethylmenaquinone 8 + H+ + NADPH -> 2-Demethylmenaquinol 8 + NADP+ | cytosol | - | WP_057851512.1 | -